C5-Branched dibasic acid metabolism - Methanoculleus bourgensis MAB1
KEGG pathway mema00660
Organism: Methanoculleus bourgensis MAB1 (Prokaryotes > Archaea > Methanobacteriota > Methanoculleus)
Projected from a reference pathway through KEGG orthologs, so not all of it need apply to this organism.
Class: Metabolism > Carbohydrate metabolism

[Isoleucine biosynthesis, pyruvate => 2-oxobutanoate (module M00535, partly present)]
Step 1: Pyruvate => (R)-2-Methylmalate. Acetyl-CoA + Pyruvate + H2O <=> (R)-2-Methylmalate + CoA (R07399, EC 2.3.3.21). Catalysed by (R)-citramalate synthase: cimA (MMAB1_3043).
Step 2: (R)-2-Methylmalate <=> 2-Methylmaleate. (R)-2-Methylmalate <=> 2-Methylmaleate + H2O (R03896, EC 4.2.1.35). Catalysed by 3-isopropylmalate/(R)-2-methylmalate dehydratase large subunit: leuC (MMAB1_0393); 3-isopropylmalate/(R)-2-methylmalate dehydratase small subunit: MMAB1_0394.
Step 3: 2-Methylmaleate <=> D-erythro-3-Methylmalate. 2-Methylmaleate + H2O <=> D-erythro-3-Methylmalate (R03898, EC 4.2.1.35). Catalysed by 3-isopropylmalate/(R)-2-methylmalate dehydratase large subunit: leuC; 3-isopropylmalate/(R)-2-methylmalate dehydratase small subunit: MMAB1_0394.
Step 4: D-erythro-3-Methylmalate <=> 2-Oxobutanoate. Reaction R00994. No gene is listed for this step.

[Further reactions]
  Pyruvate => (S)-2-Acetolactate. (S)-2-Acetolactate + CO2 <=> 2 Pyruvate (R00226, EC 2.2.1.6). Catalysed by acetolactate synthase I/II/III large subunit: ilvI (MMAB1_3044); acetolactate synthase I/III small subunit: ilvH (MMAB1_3045).
  Itaconate <=> Itaconyl-CoA. ATP + Itaconate + CoA <=> ADP + Orthophosphate + Itaconyl-CoA (R02404, EC 6.2.1.5). Catalysed by succinyl-CoA synthetase alpha subunit: sucD (MMAB1_1165); succinyl-CoA synthetase beta subunit: sucC (MMAB1_1166).
